Transport, Inner Membrane in Bacillus clarkii DSM 8720
Subsystem of EMBL GEMs Bacillus clarkii DSM 8720, a genome-scale metabolic model of Bacillus clarkii DSM 8720. It holds 125 reactions and 58 genes.
The model file names no subsystems; reactions are grouped by the subsystem or pathway that their identifiers have in BiGG, VMH, KEGG or MetaCyc, so a group may be only a fragment of its pathway.

1. 2-Acyl-sn-glycero-3-phosphatidate (n-C14:0) transporter via facilitated diffusion (periplasm)
   2-tetradecanoyl-sn-glycerol 3-phosphate [periplasm] => 2-tetradecanoyl-sn-glycerol 3-phosphate [cytosol]

2. 2-Acyl-sn-glycero-3-phosphatidate (n-C16:0) transporter via facilitated diffusion (periplasm)
   2-hexadecanoyl-sn-glycerol 3-phosphate [periplasm] => 2-hexadecanoyl-sn-glycerol 3-phosphate [cytosol]

3. 2-Acyl-sn-glycero-3-phosphatidate (n-C16:1) transporter via facilitated diffusion (periplasm)
   2-hexadec-9-enoyl-sn-glycerol 3-phosphate [periplasm] => 2-hexadec-9-enoyl-sn-glycerol 3-phosphate [cytosol]

4. 2-Acyl-sn-glycero-3-phosphatidate (n-C18:0) transporter via facilitated diffusion (periplasm)
   2-octadecanoyl-sn-glycerol 3-phosphate [periplasm] => 2-octadecanoyl-sn-glycerol 3-phosphate [cytosol]

5. 2-Acyl-sn-glycero-3-phosphoethanolamine (n-C12:0) transporter via facilitated diffusion (periplasm)
   2-Acyl-sn-glycero-3-phosphoethanolamine (n-C12:0) [periplasm] => 2-Acyl-sn-glycero-3-phosphoethanolamine (n-C12:0) [cytosol]

6. 2-Acyl-sn-glycero-3-phosphoethanolamine (n-C14:0) transporter via facilitated diffusion (periplasm)
   2-Acyl-sn-glycero-3-phosphoethanolamine (n-C14:0) [periplasm] => 2-Acyl-sn-glycero-3-phosphoethanolamine (n-C14:0) [cytosol]

7. 2-Acyl-sn-glycero-3-phosphoethanolamine (n-C14:1) transporter via facilitated diffusion (periplasm)
   2-Acyl-sn-glycero-3-phosphoethanolamine (n-C14:1) [periplasm] => 2-Acyl-sn-glycero-3-phosphoethanolamine (n-C14:1) [cytosol]

8. 2-Acyl-sn-glycero-3-phosphoethanolamine (n-C16:0) transporter via facilitated diffusion (periplasm)
   2-Acyl-sn-glycero-3-phosphoethanolamine (n-C16:0) [periplasm] => 2-Acyl-sn-glycero-3-phosphoethanolamine (n-C16:0) [cytosol]

9. 2-Acyl-sn-glycero-3-phosphoethanolamine (n-C16:1) transporter via facilitated diffusion (periplasm)
   2-Acyl-sn-glycero-3-phosphoethanolamine (n-C16:1) [periplasm] => 2-Acyl-sn-glycero-3-phosphoethanolamine (n-C16:1) [cytosol]

10. 2-Acyl-sn-glycero-3-phosphoethanolamine (n-C18:0) transporter via facilitated diffusion (periplasm)
   2-Acyl-sn-glycero-3-phosphoethanolamine (n-C18:0) [periplasm] => 2-Acyl-sn-glycero-3-phosphoethanolamine (n-C18:0) [cytosol]

11. 2-Acyl-sn-glycero-3-phosphoethanolamine (n-C18:1) transporter via facilitated diffusion (periplasm)
   2-Acyl-sn-glycero-3-phosphoethanolamine (n-C18:1) [periplasm] => 2-Acyl-sn-glycero-3-phosphoethanolamine (n-C18:1) [cytosol]

12. 2-Acyl-sn-glycero-3-phosphoglycerol (n-C12:0) transporter via facilitated diffusion (periplasm)
   2-Acyl-sn-glycero-3-phosphoglycerol (n-C12:0) [periplasm] => 2-Acyl-sn-glycero-3-phosphoglycerol (n-C12:0) [cytosol]

13. 2-Acyl-sn-glycero-3-phosphoglycerol (n-C14:0) transporter via facilitated diffusion (periplasm)
   2-Acyl-sn-glycero-3-phosphoglycerol (n-C14:0) [periplasm] => 2-Acyl-sn-glycero-3-phosphoglycerol (n-C14:0) [cytosol]

14. 2-Acyl-sn-glycero-3-phosphoglycerol (n-C14:1) transporter via facilitated diffusion (periplasm)
   2-Acyl-sn-glycero-3-phosphoglycerol (n-C14:1) [periplasm] => 2-Acyl-sn-glycero-3-phosphoglycerol (n-C14:1) [cytosol]

15. 2-Acyl-sn-glycero-3-phosphoglycerol (n-C16:0) transporter via facilitated diffusion (periplasm)
   2-Acyl-sn-glycero-3-phosphoglycerol (n-C16:0) [periplasm] => 2-Acyl-sn-glycero-3-phosphoglycerol (n-C16:0) [cytosol]

16. 2-Acyl-sn-glycero-3-phosphoglycerol (n-C16:1) transporter via facilitated diffusion (periplasm)
   2-Acyl-sn-glycero-3-phosphoglycerol (n-C16:1) [periplasm] => 2-Acyl-sn-glycero-3-phosphoglycerol (n-C16:1) [cytosol]

17. 2-Acyl-sn-glycero-3-phosphoglycerol (n-C18:0) transporter via facilitated diffusion (periplasm)
   2-Acyl-sn-glycero-3-phosphoglycerol (n-C18:0) [periplasm] => 2-Acyl-sn-glycero-3-phosphoglycerol (n-C18:0) [cytosol]

18. 2-Acyl-sn-glycero-3-phosphoglycerol (n-C18:1) transporter via facilitated diffusion (periplasm)
   2-Acyl-sn-glycero-3-phosphoglycerol (n-C18:1) [periplasm] => 2-Acyl-sn-glycero-3-phosphoglycerol (n-C18:1) [cytosol]

19. 2DHGLCNkt tpp
   H+ [periplasm] + 2-Dehydro-D-gluconate [periplasm] => H+ [cytosol] + 2-Dehydro-D-gluconate [cytosol]

20. H+/Isovalerate symport (periplasm)
   H+ [periplasm] + 3-Methylbutanoic acid [periplasm] => H+ [cytosol] + 3-Methylbutanoic acid [cytosol]
   Genes: WP_078592575.1

21. Na+/Isovalerate symport (periplasm)
   Sodium [periplasm] + 3-Methylbutanoic acid [periplasm] => Sodium [cytosol] + 3-Methylbutanoic acid [cytosol]
   Genes: WP_078592575.1

22. 4-hydroxybenzoaldehyde transport in via proton symport  (periplasm)
   H+ [periplasm] + 4-Hydroxybenzaldehyde [periplasm] => H+ [cytosol] + 4-Hydroxybenzaldehyde [cytosol]

23. 4 hydroxyphenylacetate transport in via proton symport periplasm
   H+ [periplasm] + 4-Hydroxyphenylacetate [periplasm] => H+ [cytosol] + 4-Hydroxyphenylacetate [cytosol]
   Genes: WP_078592629.1 or WP_078594313.1

24. Acetoacetate transport via proton symport  (periplasm)
   Acetoacetate [periplasm] + H+ [periplasm] <=> Acetoacetate [cytosol] + H+ [cytosol]
   Genes: WP_078593821.1

25. Acetate reversible transport via proton symport (periplasm)
   Acetate [periplasm] + H+ [periplasm] <=> Acetate [cytosol] + H+ [cytosol]
   Genes: WP_078592575.1

26. Na+/Acetate symport (periplasm)
   Acetate [periplasm] + Sodium [periplasm] <=> Acetate [cytosol] + Sodium [cytosol]
   Genes: WP_078592575.1

27. Adenosine transport in via proton symport (periplasm)
   Adenosine [periplasm] + H+ [periplasm] <=> Adenosine [cytosol] + H+ [cytosol]
   Genes: WP_078593257.1 or WP_078597954.1

28. D-alanyl-D-alanine (DalaDala) transport via ABC system (periplasm)
   ATP [cytosol] + H2O [cytosol] + D-Alanyl-D-alanine [periplasm] => ADP [cytosol] + D-Alanyl-D-alanine [cytosol] + H+ [cytosol] + Phosphate [cytosol]
   Genes: WP_078593308.1 and WP_078593422.1 and WP_078593423.1 and WP_078593425.1 and WP_078597404.1

29. L-arginine transport via ABC system (periplasm), EC 3.6.3.21
   ATP [cytosol] + H2O [cytosol] + L-Arginine [periplasm] => ADP [cytosol] + L-Arginine [cytosol] + H+ [cytosol] + Phosphate [cytosol]
   Genes: WP_078595840.1 and WP_078596030.1

30. Arsenite transporter via sodium antiport (periplasm)
   Arsenite [cytosol] + Sodium [periplasm] => Sodium [cytosol] + Arsenite [periplasm]
   Genes: WP_078592732.1

31. L-aspartate transport in via proton symport (periplasm)
   L-Aspartate [periplasm] + H+ [periplasm] => L-Aspartate [cytosol] + H+ [cytosol]
   Genes: WP_078593003.1

32. Butyrate transport via proton symport, reversible (periplasm)
   Butyrate (n-C4:0) [periplasm] + H+ [periplasm] <=> Butyrate (n-C4:0) [cytosol] + H+ [cytosol]
   Genes: WP_078592575.1 or WP_078593821.1

33. Butyrate transport via sodium symport (periplasm)
   Butyrate (n-C4:0) [periplasm] + Sodium [periplasm] => Butyrate (n-C4:0) [cytosol] + Sodium [cytosol]
   Genes: WP_078592575.1

34. Benzyl alcohol transport in via proton symport (periplasm)
   H+ [periplasm] + Benzyl alcohol [periplasm] => H+ [cytosol] + Benzyl alcohol [cytosol]

35. Benzoate transport in via proton symport (periplasm)
   H+ [periplasm] + Benzoate [periplasm] => H+ [cytosol] + Benzoate [cytosol]
   Genes: WP_078592629.1

36. Calcium transport via ABC system (periplasm), EC 3.6.3.8
   ATP [cytosol] + H2O [cytosol] + Calcium [periplasm] => ADP [cytosol] + Calcium [cytosol] + H+ [cytosol] + Phosphate [cytosol]
   Genes: WP_078593997.1

37. Catechol transport via diffusion   periplasm
   Catechol [periplasm] <=> Catechol [cytosol]

38. Cellobiose transport via PEPPyr PTS
   Phosphoenolpyruvate [cytosol] + Cellobiose [extracellular space] => Pyruvate [cytosol] + 6pgg c [cytosol]

39. Pyruvate reversible transport via proton symport (periplasm)
   H+ [periplasm] + Pyruvate [periplasm] <=> H+ [cytosol] + Pyruvate [cytosol]
   Genes: WP_078592575.1

40. L-Cysteinylglycine (Cys-Gly) transport via ABC system (periplasm)
   ATP [cytosol] + H2O [cytosol] + Cys-Gly [periplasm] => ADP [cytosol] + Cys-Gly [cytosol] + H+ [cytosol] + Phosphate [cytosol]
   Genes: WP_078593308.1 and WP_078593422.1 and WP_078593423.1 and WP_078593425.1 and WP_078597404.1

41. Choline transport via ABC system (periplasm)
   ATP [cytosol] + H2O [cytosol] + Choline [periplasm] => ADP [cytosol] + Choline [cytosol] + H+ [cytosol] + Phosphate [cytosol]
   Genes: WP_078594159.1 and WP_078594161.1 and WP_078594165.1

42. CO2 transporter via diffusion (periplasm)
   CO2 [periplasm] <=> CO2 [cytosol]
   Genes: none (spontaneous)

43. L-carnitine transport via ABC system (periplasm)
   ATP [cytosol] + H2O [cytosol] + L-Carnitine [periplasm] => ADP [cytosol] + L-Carnitine [cytosol] + H+ [cytosol] + Phosphate [cytosol]
   Genes: WP_078594159.1 and WP_078594161.1 and WP_078594165.1

44. L-carnitine outward transport (H+ antiport)
   L-Carnitine [periplasm] + H+ [periplasm] <=> L-Carnitine [cytosol] + H+ [cytosol]

45. Cytidine transport in via proton symport (periplasm)
   Cytidine [periplasm] + H+ [periplasm] <=> Cytidine [cytosol] + H+ [cytosol]
   Genes: WP_078593257.1 or WP_078597954.1

46. Deoxyadenosine transport in via proton symport (periplasm)
   Deoxyadenosine [periplasm] + H+ [periplasm] => Deoxyadenosine [cytosol] + H+ [cytosol]
   Genes: WP_078593257.1

47. Deoxycytidine transport in via proton symport (periplasm)
   Deoxycytidine [periplasm] + H+ [periplasm] => Deoxycytidine [cytosol] + H+ [cytosol]
   Genes: WP_078593257.1

48. Deoxyuridine transport in via proton symport (periplasm)
   Deoxyuridine [periplasm] + H+ [periplasm] => Deoxyuridine [cytosol] + H+ [cytosol]
   Genes: WP_078593257.1

49. Ethanol reversible transport via diffusion (periplasm)
   Ethanol [periplasm] <=> Ethanol [cytosol]
   Genes: none (spontaneous)

50. Iron (II) transport via ABC system (GTP) (periplasm)
   GTP [cytosol] + H2O [cytosol] + Fe2+ [periplasm] => Fe2+ [cytosol] + GDP [cytosol] + H+ [cytosol] + Phosphate [cytosol]
   Genes: WP_078597213.1

51. Iron (III) transport via ABC system (GTP) (periplasm)
   GTP [cytosol] + H2O [cytosol] + Fe3+ [periplasm] => Fe3+ [cytosol] + GDP [cytosol] + H+ [cytosol] + Phosphate [cytosol]
   Genes: WP_078597213.1

52. Enterochelin transport (secretion)
   Enterochelin [cytosol] + H+ [periplasm] => H+ [cytosol] + Enterochelin [periplasm]
   Genes: WP_078596059.1

53. D-galacturonate transport via proton symport, reversible (periplasm)
   D-Galacturonate [periplasm] + H+ [periplasm] <=> D-Galacturonate [cytosol] + H+ [cytosol]
   Genes: WP_078595324.1

54. D-gluconate transport via proton symport, reversible (periplasm)
   D-Gluconate [periplasm] + H+ [periplasm] <=> D-Gluconate [cytosol] + H+ [cytosol]
   Genes: WP_078594173.1

55. D-glucuronate transport via proton symport, reversible (periplasm)
   D-Glucuronate [periplasm] + H+ [periplasm] <=> D-Glucuronate [cytosol] + H+ [cytosol]
   Genes: WP_078595324.1

56. L-glutamate transport via proton symport, reversible (periplasm)
   L-Glutamate [periplasm] + H+ [periplasm] <=> L-Glutamate [cytosol] + H+ [cytosol]
   Genes: WP_078593003.1

57. 4-aminobutyrate/glutamate antiport (periplasm)
   4-Aminobutanoate [cytosol] + L-Glutamate [periplasm] <=> L-Glutamate [cytosol] + 4-Aminobutanoate [periplasm]

58. 4-aminobutyrate transport in via proton symport (periplasm)
   4-Aminobutanoate [periplasm] + H+ [periplasm] => 4-Aminobutanoate [cytosol] + H+ [cytosol]
   Genes: WP_078596761.1

59. Glycolate transport via proton symport, reversible (periplasm)
   Glycolate [periplasm] + H+ [periplasm] <=> Glycolate [cytosol] + H+ [cytosol]
   Genes: WP_078594864.1

60. Glycerol transport via channel (periplasm)
   Glycerol [cytosol] <=> Glycerol [periplasm]
   Genes: none (spontaneous)

61. H2O transport via diffusion (periplasm)
   H2O [periplasm] <=> H2O [cytosol]
   Genes: none (spontaneous)

62. Hydrogen transport diffusion (periplasm)
   H2 [periplasm] <=> H2 [cytosol]
   Genes: none (spontaneous)

63. Hexanoate transport via proton symport, reversible (periplasm)
   H+ [periplasm] + Hexanoate (n-C6:0) [periplasm] <=> H+ [cytosol] + Hexanoate (n-C6:0) [cytosol]
   Genes: WP_078593821.1

64. L-histidine transport via ABC system (periplasm), EC 3.6.3.21
   ATP [cytosol] + H2O [cytosol] + L-Histidine [periplasm] => ADP [cytosol] + H+ [cytosol] + L-Histidine [cytosol] + Phosphate [cytosol]
   Genes: WP_078595840.1 and WP_078596030.1

65. L-histidine reversible transport via proton symport (periplasm)
   H+ [periplasm] + L-Histidine [periplasm] <=> H+ [cytosol] + L-Histidine [cytosol]
   Genes: WP_078596761.1

66. Inosine transport in via proton symport (periplasm)
   H+ [periplasm] + Inosine [periplasm] <=> H+ [cytosol] + Inosine [cytosol]
   Genes: WP_078597954.1

67. L-lysine transport via ABC system (periplasm), EC 3.6.3.21
   ATP [cytosol] + H2O [cytosol] + L-Lysine [periplasm] => ADP [cytosol] + H+ [cytosol] + L-Lysine [cytosol] + Phosphate [cytosol]
   Genes: WP_078595840.1 and WP_078596030.1

68. Methanol reversible transport via diffusion (periplasm)
   Methanol [periplasm] <=> Methanol [cytosol]
   Genes: none (spontaneous)

69. Manganese (Mn+2) transport in via proton symport (periplasm)
   H+ [periplasm] + Mn2+ [periplasm] => H+ [cytosol] + Mn2+ [cytosol]
   Genes: WP_078594343.1

70. Oxalate:Formate antiporter (periplasm)
   Formate [cytosol] + Oxalate [periplasm] <=> Oxalate [cytosol] + Formate [periplasm]
   Genes: WP_078597607.1

71. Phosphatidate transport via ABC system (n-C14:0, periplasm)
   ATP [cytosol] + H2O [cytosol] + 1,2-ditetradecanoyl-sn-glycerol 3-phosphate [cytosol] => ADP [cytosol] + H+ [cytosol] + Phosphate [cytosol] + 1,2-ditetradecanoyl-sn-glycerol 3-phosphate [periplasm]
   Genes: WP_078595504.1 or WP_078597521.1

72. Phosphatidate transport via ABC system (n-C16:0, periplasm)
   ATP [cytosol] + H2O [cytosol] + 1,2-dihexadecanoyl-sn-glycerol 3-phosphate [cytosol] => ADP [cytosol] + H+ [cytosol] + Phosphate [cytosol] + 1,2-dihexadecanoyl-sn-glycerol 3-phosphate [periplasm]
   Genes: WP_078595504.1 or WP_078597521.1

73. Phosphatidate transport via ABC system (n-C16:1, periplasm)
   ATP [cytosol] + H2O [cytosol] + 1,2-dihexadec-9-enoyl-sn-glycerol 3-phosphate [cytosol] => ADP [cytosol] + H+ [cytosol] + Phosphate [cytosol] + 1,2-dihexadec-9-enoyl-sn-glycerol 3-phosphate [periplasm]
   Genes: WP_078595504.1 or WP_078597521.1

74. Phosphatidate transport via ABC system (n-C18:0, periplasm)
   ATP [cytosol] + H2O [cytosol] + 1,2-dioctadecanoyl-sn-glycerol 3-phosphate [cytosol] => ADP [cytosol] + H+ [cytosol] + Phosphate [cytosol] + 1,2-dioctadecanoyl-sn-glycerol 3-phosphate [periplasm]
   Genes: WP_078595504.1 or WP_078597521.1

75. Phosphatidylethanolamine transport via ABC system (n-C12:0, periplasm)
   ATP [cytosol] + H2O [cytosol] + Phosphatidylethanolamine (didodecanoyl, n-C12:0) [cytosol] => ADP [cytosol] + H+ [cytosol] + Phosphate [cytosol] + Phosphatidylethanolamine (didodecanoyl, n-C12:0) [periplasm]
   Genes: WP_078595504.1 or WP_078597521.1 or WP_078597620.1

76. Phosphatidylethanolamine transport via ABC system (n-C14:0, periplasm)
   ATP [cytosol] + H2O [cytosol] + Phosphatidylethanolamine (ditetradecanoyl, n-C14:0) [cytosol] => ADP [cytosol] + H+ [cytosol] + Phosphate [cytosol] + Phosphatidylethanolamine (ditetradecanoyl, n-C14:0) [periplasm]
   Genes: WP_078595504.1 or WP_078597521.1

77. Phosphatidylethanolamine transport via ABC system (n-C14:1, periplasm)
   ATP [cytosol] + H2O [cytosol] + Phosphatidylethanolamine (ditetradec-7-enoyl, n-C14:1) [cytosol] => ADP [cytosol] + H+ [cytosol] + Phosphate [cytosol] + Phosphatidylethanolamine (ditetradec-7-enoyl, n-C14:1) [periplasm]
   Genes: WP_078595504.1 or WP_078597521.1

78. Phosphatidylethanolamine transport via ABC system (n-C16:0, periplasm)
   ATP [cytosol] + H2O [cytosol] + Phosphatidylethanolamine (dihexadecanoyl, n-C16:0) [cytosol] => ADP [cytosol] + H+ [cytosol] + Phosphate [cytosol] + Phosphatidylethanolamine (dihexadecanoyl, n-C16:0) [periplasm]
   Genes: WP_078595504.1 or WP_078597521.1 or WP_078597620.1

79. Phosphatidylethanolamine transport via ABC system (n-C16:1, periplasm)
   ATP [cytosol] + H2O [cytosol] + Phosphatidylethanolamine (dihexadec-9enoyl, n-C16:1) [cytosol] => ADP [cytosol] + H+ [cytosol] + Phosphate [cytosol] + Phosphatidylethanolamine (dihexadec-9enoyl, n-C16:1) [periplasm]
   Genes: WP_078595504.1 or WP_078597521.1 or WP_078597620.1

80. Phosphatidylethanolamine transport via ABC system (n-C18:0, periplasm)
   ATP [cytosol] + H2O [cytosol] + Phosphatidylethanolamine (dioctadecanoyl, n-C18:0) [cytosol] => ADP [cytosol] + H+ [cytosol] + Phosphate [cytosol] + Phosphatidylethanolamine (dioctadecanoyl, n-C18:0) [periplasm]
   Genes: WP_078595504.1 or WP_078597521.1 or WP_078597620.1

81. Phosphatidylethanolamine transport via ABC system (n-C18:1, periplasm)
   ATP [cytosol] + H2O [cytosol] + Phosphatidylethanolamine (dioctadec-11-enoyl, n-C18:1) [cytosol] => ADP [cytosol] + H+ [cytosol] + Phosphate [cytosol] + Phosphatidylethanolamine (dioctadec-11-enoyl, n-C18:1) [periplasm]
   Genes: WP_078595504.1 or WP_078597521.1 or WP_078597620.1

82. Phosphatidylglycerol transport via ABC system (n-C12:0, periplasm)
   ATP [cytosol] + H2O [cytosol] + Phosphatidylglycerol (didodecanoyl, n-C12:0) [cytosol] => ADP [cytosol] + H+ [cytosol] + Phosphate [cytosol] + Phosphatidylglycerol (didodecanoyl, n-C12:0) [periplasm]
   Genes: WP_078595504.1 or WP_078597521.1

83. Phosphatidylglycerol transport via ABC system (n-C14:0, periplasm)
   ATP [cytosol] + H2O [cytosol] + Phosphatidylglycerol (ditetradecanoyl, n-C14:0) [cytosol] => ADP [cytosol] + H+ [cytosol] + Phosphate [cytosol] + Phosphatidylglycerol (ditetradecanoyl, n-C14:0) [periplasm]
   Genes: WP_078595504.1 or WP_078597521.1

84. Phosphatidylglycerol transport via ABC system (n-C14:1, periplasm)
   ATP [cytosol] + H2O [cytosol] + Phosphatidylglycerol (ditetradec-7-enoyl, n-C14:1) [cytosol] => ADP [cytosol] + H+ [cytosol] + Phosphate [cytosol] + Phosphatidylglycerol (ditetradec-7-enoyl, n-C14:1) [periplasm]
   Genes: WP_078595504.1 or WP_078597521.1

85. Phosphatidylglycerol transport via ABC system (n-C16:0, periplasm)
   ATP [cytosol] + H2O [cytosol] + Phosphatidylglycerol (dihexadecanoyl, n-C16:0) [cytosol] => ADP [cytosol] + H+ [cytosol] + Phosphate [cytosol] + Phosphatidylglycerol (dihexadecanoyl, n-C16:0) [periplasm]
   Genes: WP_078595504.1 or WP_078597521.1

86. Phosphatidylglycerol transport via ABC system (n-C18:0, periplasm)
   ATP [cytosol] + H2O [cytosol] + Phosphatidylglycerol (dioctadecanoyl, n-C18:0) [cytosol] => ADP [cytosol] + H+ [cytosol] + Phosphate [cytosol] + Phosphatidylglycerol (dioctadecanoyl, n-C18:0) [periplasm]
   Genes: WP_078595504.1 or WP_078597521.1

87. Phosphatidylglycerol transport via ABC system (n-C18:1, periplasm)
   ATP [cytosol] + H2O [cytosol] + Phosphatidylglycerol (dioctadec-11-enoyl, n-C18:1) [cytosol] => ADP [cytosol] + H+ [cytosol] + Phosphate [cytosol] + Phosphatidylglycerol (dioctadec-11-enoyl, n-C18:1) [periplasm]
   Genes: WP_078595504.1 or WP_078597521.1

88. Phosphatidylglycerophosphate transport via ABC system (n-C12:0, periplasm)
   ATP [cytosol] + H2O [cytosol] + Phosphatidylglycerophosphate (didodecanoyl, n-C12:0) [cytosol] => ADP [cytosol] + H+ [cytosol] + Phosphate [cytosol] + Phosphatidylglycerophosphate (didodecanoyl, n-C12:0) [periplasm]
   Genes: WP_078595504.1 or WP_078597521.1 or WP_078597620.1

89. Phosphatidylglycerophosphate transport via ABC system (n-C14:0, periplasm)
   ATP [cytosol] + H2O [cytosol] + Phosphatidylglycerophosphate (ditetradecanoyl, n-C14:0) [cytosol] => ADP [cytosol] + H+ [cytosol] + Phosphate [cytosol] + Phosphatidylglycerophosphate (ditetradecanoyl, n-C14:0) [periplasm]
   Genes: WP_078595504.1 or WP_078597521.1

90. Phosphatidylglycerophosphate transport via ABC system (n-C14:1, periplasm)
   ATP [cytosol] + H2O [cytosol] + Phosphatidylglycerophosphate (ditetradec-7-enoyl, n-C14:1) [cytosol] => ADP [cytosol] + H+ [cytosol] + Phosphate [cytosol] + Phosphatidylglycerophosphate (ditetradec-7-enoyl, n-C14:1) [periplasm]
   Genes: WP_078595504.1 or WP_078597521.1

91. Phosphatidylglycerophosphate transport via ABC system (n-C16:0, periplasm)
   ATP [cytosol] + H2O [cytosol] + Phosphatidylglycerophosphate (dihexadecanoyl, n-C16:0) [cytosol] => ADP [cytosol] + H+ [cytosol] + Phosphate [cytosol] + Phosphatidylglycerophosphate (dihexadecanoyl, n-C16:0) [periplasm]
   Genes: WP_078595504.1 or WP_078597521.1 or WP_078597620.1

92. Phosphatidylglycerophosphate transport via ABC system (n-C16:1, periplasm)
   ATP [cytosol] + H2O [cytosol] + Phosphatidylglycerophosphate (dihexadec-9-enoyl, n-C16:1) [cytosol] => ADP [cytosol] + H+ [cytosol] + Phosphate [cytosol] + Phosphatidylglycerophosphate (dihexadec-9-enoyl, n-C16:1) [periplasm]
   Genes: WP_078595504.1 or WP_078597521.1 or WP_078597620.1

93. Phosphatidylglycerophosphate transport via ABC system (n-C18:0, periplasm)
   ATP [cytosol] + H2O [cytosol] + Phosphatidylglycerophosphate (dioctadecanoyl, n-C18:0) [cytosol] => ADP [cytosol] + H+ [cytosol] + Phosphate [cytosol] + Phosphatidylglycerophosphate (dioctadecanoyl, n-C18:0) [periplasm]
   Genes: WP_078595504.1 or WP_078597521.1 or WP_078597620.1

94. Phosphatidylglycerophosphate transport via ABC system (n-C18:1, periplasm)
   ATP [cytosol] + H2O [cytosol] + Phosphatidylglycerophosphate (dioctadec-11-enoyl, n-C18:1) [cytosol] => ADP [cytosol] + H+ [cytosol] + Phosphate [cytosol] + Phosphatidylglycerophosphate (dioctadec-11-enoyl, n-C18:1) [periplasm]
   Genes: WP_078595504.1 or WP_078597521.1 or WP_078597620.1

95. Protoheme transport via ABC system (periplasm), EC 3.6.3.41
   ATP [cytosol] + H2O [cytosol] + Protoheme [cytosol] => ADP [cytosol] + H+ [cytosol] + Phosphate [cytosol] + Protoheme [periplasm]
   Genes: WP_078597307.1 and WP_078597315.1 and WP_078597316.1

96. Pantothenate sodium symporter (periplasm)
   Sodium [periplasm] + (R)-Pantothenate [periplasm] => Sodium [cytosol] + (R)-Pantothenate [cytosol]
   Genes: WP_078592444.1

97. H+/Propionate symporter (periplasm)
   H+ [periplasm] + Propionate (n-C3:0) [periplasm] => H+ [cytosol] + Propionate (n-C3:0) [cytosol]
   Genes: WP_078592575.1

98. Na+/Propionate symporter (periplasm)
   Sodium [periplasm] + Propionate (n-C3:0) [periplasm] => Sodium [cytosol] + Propionate (n-C3:0) [cytosol]
   Genes: WP_078592575.1 or WP_078596782.1

99. L-proline transport via ABC system (periplasm)
   ATP [cytosol] + H2O [cytosol] + L-Proline [periplasm] => ADP [cytosol] + H+ [cytosol] + Phosphate [cytosol] + L-Proline [cytosol]
   Genes: WP_078594159.1 and WP_078594161.1 and WP_078594165.1

100. L-proline reversible transport via proton symport (periplasm)
   H+ [periplasm] + L-Proline [periplasm] <=> H+ [cytosol] + L-Proline [cytosol]

101. L-Prolinylglycine (Pro-Gly) transport via ABC system (periplasm)
   ATP [cytosol] + H2O [cytosol] + L-Prolinylglycine [periplasm] => ADP [cytosol] + H+ [cytosol] + Phosphate [cytosol] + L-Prolinylglycine [cytosol]
   Genes: WP_078593308.1 and WP_078593422.1 and WP_078593423.1 and WP_078593425.1 and WP_078597404.1

102. Na+/Proline-L symporter (periplasm)
   Sodium [periplasm] + L-Proline [periplasm] => Sodium [cytosol] + L-Proline [cytosol]
   Genes: WP_078596782.1

103. Putrescine transport via ABC system (periplasm), EC 3.6.3.31
   ATP [cytosol] + H2O [cytosol] + Putrescine [periplasm] => ADP [cytosol] + H+ [cytosol] + Phosphate [cytosol] + Putrescine [cytosol]
   Genes: WP_078592685.1

104. Putrescine/ornithine antiporter (periplasm)
   Ornithine [cytosol] + Putrescine [periplasm] <=> Putrescine [cytosol] + Ornithine [periplasm]
   Genes: WP_078596389.1

105. Putrescine transport in via proton symport
   H+ [periplasm] + Putrescine [periplasm] => H+ [cytosol] + Putrescine [cytosol]
   Genes: WP_078596389.1

106. Pyruvate transport via sodium symport
   Sodium [periplasm] + Pyruvate [periplasm] => Sodium [cytosol] + Pyruvate [cytosol]
   Genes: WP_078592575.1

107. D-ribose transport via ABC system (periplasm), EC 3.6.3.17
   ATP [cytosol] + H2O [cytosol] + D-Ribose [periplasm] => ADP [cytosol] + H+ [cytosol] + Phosphate [cytosol] + D-Ribose [cytosol]
   Genes: WP_078593805.1

108. L-serine reversible transport via proton symport (periplasm)
   H+ [periplasm] + L-Serine [periplasm] <=> H+ [cytosol] + L-Serine [cytosol]

109. L-serine via sodium symport (periplasm)
   Sodium [periplasm] + L-Serine [periplasm] => Sodium [cytosol] + L-Serine [cytosol]
   Genes: WP_078597981.1

110. Thymidine transport in via proton symport (periplasm)
   H+ [periplasm] + Thymidine [periplasm] <=> H+ [cytosol] + Thymidine [cytosol]
   Genes: WP_078593257.1 or WP_078597954.1

111. L-threonine reversible transport via proton symport (periplasm)
   H+ [periplasm] + L-Threonine [periplasm] <=> H+ [cytosol] + L-Threonine [cytosol]

112. L-threonine  via sodium symport (periplasm)
   Sodium [periplasm] + L-Threonine [periplasm] => Sodium [cytosol] + L-Threonine [cytosol]
   Genes: WP_078597981.1

113. L-tyrosine reversible transport via proton symport (periplasm)
   H+ [periplasm] + L-Tyrosine [periplasm] <=> H+ [cytosol] + L-Tyrosine [cytosol]
   Genes: WP_078596761.1

114. Uridine transport in via proton symport (periplasm)
   H+ [periplasm] + Uridine [periplasm] <=> H+ [cytosol] + Uridine [cytosol]
   Genes: WP_078593257.1 or WP_078597954.1

115. Xanthosine transport via proton symport (periplasm)
   H+ [periplasm] + Xanthosine [periplasm] <=> H+ [cytosol] + Xanthosine [cytosol]
   Genes: WP_078597954.1

116. L-xylulose transport in via proton symport (periplasm)
   H+ [periplasm] + L-Xylulose [periplasm] => H+ [cytosol] + L-Xylulose [cytosol]
   Genes: WP_078592610.1 and WP_078594808.1 and WP_078594810.1

117. Arsenate reversible transport via symport (periplasm)
   H+ [periplasm] + Arsenate [periplasm] <=> Arsenate [cytosol] + H+ [cytosol]

118. Arsenate transporter via sodium antiport (periplasm)
   Arsenate [cytosol] + Sodium [periplasm] => Sodium [cytosol] + Arsenate [periplasm]
   Genes: WP_078592732.1

119. L-cysteine export via ABC system (cytoplasm to periplasm), EC 3.6.3.21
   ATP [cytosol] + L-Cysteine [cytosol] + H2O [cytosol] => ADP [cytosol] + H+ [cytosol] + Phosphate [cytosol] + L-Cysteine [periplasm]
   Genes: WP_078592757.1 and WP_078592758.1

120. L-cysteine uptake via ABC system (periplasm), EC 3.6.3.21
   ATP [cytosol] + H2O [cytosol] + L-Cysteine [periplasm] => ADP [cytosol] + L-Cysteine [cytosol] + H+ [cytosol] + Phosphate [cytosol]
   Genes: WP_078593903.1 and WP_078593905.1 and WP_078593907.1

121. L-cysteine export via facilitated transport
   L-Cysteine [cytosol] => L-Cysteine [periplasm]
   Genes: WP_078593775.1 or WP_078595741.1 or WP_078598175.1

122. D-arabinose transport via proton symport (periplasm)
   H+ [periplasm] + D Arabinose [periplasm] => H+ [cytosol] + D Arabinose [cytosol]

123. D-arabinose transport via proton antiport (periplasm)
   H+ [periplasm] + D Arabinose [cytosol] => H+ [cytosol] + D Arabinose [periplasm]
   Genes: WP_078595008.1

124. Glutathione export via ABC system (cytoplasm to periplasm)
   ATP [cytosol] + Reduced glutathione [cytosol] + H2O [cytosol] => ADP [cytosol] + H+ [cytosol] + Phosphate [cytosol] + Reduced glutathione [periplasm]
   Genes: WP_078595693.1 or (WP_078592757.1 and WP_078592758.1)

125. Reduced glutathione via ABC system (periplasm)
   ATP [cytosol] + H2O [cytosol] + Reduced glutathione [periplasm] => ADP [cytosol] + Reduced glutathione [cytosol] + H+ [cytosol] + Phosphate [cytosol]
   Genes: (WP_078593303.1 and WP_078593802.1 and WP_078593950.1 and WP_078597405.1) or (WP_078593303.1 and WP_078593802.1 and WP_078597405.1 and WP_078598266.1) or (WP_078593303.1 and WP_078593950.1 and WP_078597405.1 and WP_078597810.1) or (WP_078593303.1 and WP_078597405.1 and WP_078597810.1 and WP_078598266.1)

Genes: WP_078592575.1, WP_078592629.1, WP_078594313.1, WP_078596761.1, WP_078593821.1, WP_078593257.1, WP_078597954.1, WP_078593308.1, WP_078593422.1, WP_078593423.1, WP_078593425.1, WP_078597404.1, WP_078595840.1, WP_078596030.1, WP_078592732.1, WP_078593003.1, WP_078593997.1, WP_078594159.1, WP_078594161.1, WP_078594165.1, WP_078592757.1, WP_078592758.1, WP_078593903.1, WP_078593905.1, WP_078593907.1, WP_078593775.1, WP_078595741.1, WP_078598175.1, WP_078595008.1, WP_078597213.1, WP_078596059.1, WP_078595324.1, WP_078594173.1, WP_078594864.1, WP_078595693.1, WP_078593303.1, WP_078593802.1, WP_078593950.1, WP_078597405.1, WP_078598266.1, WP_078597810.1, WP_078594343.1, WP_078597607.1, WP_078595504.1, WP_078597521.1, WP_078597620.1, WP_078597307.1, WP_078597315.1, WP_078597316.1, WP_078592444.1, WP_078596782.1, WP_078592685.1, WP_078596389.1, WP_078593805.1, WP_078597981.1, WP_078592610.1, WP_078594808.1, WP_078594810.1